Organism: Salvia bowleyana
Source: MapMan bin assignment (PLAZA 5.0)

Genes assigned to this bin (1):
- SalBow7G1186

MapMan bin: Coenzyme metabolism > tetrapyrrol biosynthesis > uroporphyrinogen III formation > porphobilinogen synthase
Identifier: 7.12.2.1
Parent bin: Coenzyme metabolism > tetrapyrrol biosynthesis > uroporphyrinogen III formation
